Non-phosphorylated Entner-Doudoroff pathway in Haloprofundus halobius SEDH52

Genome GCF_020097835.1 (Euryarchaeota); 5 of 11 orthologous groups present.

- Gdh, Glucose 1-dehydrogenase (COG1063; EC 1.1.1.47): LAQ74_RS05810 (WP_224337135.1, 387 aa), LAQ74_RS07935 (WP_224336878.1, 348 aa), LAQ74_RS08470 (WP_224332123.1, 343 aa), LAQ74_RS09330 (WP_224332279.1, 361 aa), LAQ74_RS14425 (WP_224333228.1, 389 aa), LAQ74_RS16930 (WP_224333730.1, 341 aa), LAQ74_RS18230 (WP_224337569.1, 356 aa), LAQ74_RS18465 (WP_224337652.1, 346 aa), LAQ74_RS18655 (WP_224337707.1, 356 aa)
- Gld, Glucose 1-dehydrogenase (COG2303; EC 1.1.5.9): LAQ74_RS09015 (WP_224332220.1, 553 aa)
- Gnl, Gluconolactonase (COG3386; EC 3.1.1.17): LAQ74_RS17035 (WP_224337812.1, 298 aa), LAQ74_RS18395 (WP_224337632.1, 299 aa)
- Gad, Gluconate dehydratase (COG4948; EC 4.2.1.39): LAQ74_RS01305 (WP_224333976.1, 347 aa), LAQ74_RS06510 (WP_224336274.1, 412 aa), LAQ74_RS07375 (WP_224336598.1, 356 aa), LAQ74_RS17660 (WP_224337987.1, 376 aa), LAQ74_RS17695 (WP_224337997.1, 377 aa), LAQ74_RS17705 (WP_224338000.1, 415 aa), LAQ74_RS17725 (WP_224338007.1, 391 aa), LAQ74_RS18215 (WP_224337564.1, 390 aa), LAQ74_RS18350 (WP_224337616.1, 384 aa), LAQ74_RS18505 (WP_224337667.1, 412 aa), LAQ74_RS18555 (WP_224337679.1, 391 aa)
- GckA, Glycerate 2-kinase (COG2379; EC 2.7.1.165): LAQ74_RS06015 (WP_224336072.1, 450 aa)
Not found in this genome: GntK (COG3265), GntF (COG1070), CutA (COG1529), CutB (COG1319), CutC (COG2080), GarK (COG1929)
